EMBL GEMs Jannaschia aquimarina GSW M26: Valine, leucine and isoleucine degradation
Organism: Jannaschia aquimarina GSW M26
3 reactions and 1 gene.
The model file names no subsystems; reactions are grouped by the subsystem or pathway that their identifiers have in BiGG, VMH, KEGG or MetaCyc, so a group may be only a fragment of its pathway.

1. 2 Methylprop 2 enoyl CoA  2 Methylbut 2 enoyl CoA, EC 4.2.1.17
   H2O + Trans-2-Methylbut-2-enoyl-CoA <-> (S)-3-Hydroxy-2-methylbutyryl-CoA  (cytosol)

2. 3 hydroxyacyl CoA dehydrogenase  2 Methylacetoacetyl CoA, EC 1.1.1.35
   NAD+ + (S)-3-Hydroxy-2-methylbutyryl-CoA <-> H+ + NADH + 2-Methyl-3-acetoacetyl-CoA  (cytosol)

3. 2-Methylacetyl-CoA thiolase, EC 2.3.1.9
   CoA + 2-Methyl-3-acetoacetyl-CoA -> Acetyl-CoA + Propanoyl-CoA  (cytosol)
   Genes: WP_043918450.1